One subsystem of EMBL GEMs Martelella mediterranea DSM 17316 MACL11, a genome-scale metabolic model of Martelella mediterranea DSM 17316 MACL11: 6 reactions and 3 genes.
The model file names no subsystems; reactions are grouped by the subsystem or pathway that their identifiers have in BiGG, VMH, KEGG or MetaCyc, so a group may be only a fragment of its pathway.

reaction | equation | compartment | EC | gene rule | PMID
Acetyl CoA C acyltransferase  decanoyl CoA | Acetyl-CoA + Decanoyl CoA <-> 3-Oxododecanoyl-CoA + CoA | cytosol | 2.3.1.16 | WP_018063934.1 | -
Acetyl CoA C acyltransferase  dodecanoyl CoA | Acetyl-CoA + Dodecanoyl CoA n C120CoA <-> 3-Oxotetradecanoyl-CoA + CoA | cytosol | - | WP_018063934.1 | -
Acyl CoA dehydrogenase  2 methylbutnoyl CoA | O2 + 2 2-Methylbutanoyl-CoA -> 2 H2O + 2 Trans-2-Methylbut-2-enoyl-CoA | cytosol | 1.3.99.2 | WP_018066681.1 | -
Acyl CoA dehydrogenase  decanoyl CoA | NAD+ + Decanoyl CoA <-> Trans-Dec-2-enoyl-CoA + H+ + NADH | cytosol | 1.1.1, 1.3.99.3 | WP_018066681.1 | -
Acyl CoA dehydrogenase  dodecanoyl CoA | NAD+ + Dodecanoyl CoA n C120CoA <-> H+ + NADH + Trans Dodec 2 enoyl CoA | cytosol | - | WP_018066681.1 | -
3 hydroxyacyl CoA dehydrogenase | NAD+ + 3-Hydroxy-2-methylpropanoate -> H+ + NADH + S Methylmalonate semialdehyde | cytosol | - | WP_018063933.1 | -

Subsystem: Lipids